Organism: Defluviitoga tunisiensis. Proteins placed by automatic annotation (unreviewed entries).

Sub-pathway: L-methionine from S-methyl-5-thio-alpha-D-ribose 1-phosphate
Step 1 of 6: S-methyl-5-thioribose-1-phosphate isomerase (EC 5.3.1.23). Genes: mtnA (DTL3_0138, A0A0C7P0B4)
  5-(methylsulfanyl)-alpha-D-ribose 1-phosphate = 5-(methylsulfanyl)-D-ribulose 1-phosphate [RHEA:19989]

Pathway: L-methionine biosynthesis via salvage pathway (amino-acid biosynthesis) in Defluviitoga tunisiensis.
